Organism: Malikia granosa. Proteins placed by automatic annotation (unreviewed entries).

Member: phosphogluconate dehydratase (EC 4.2.1.12). Genes: edd (C6P64_12420, A0A2S9K2X2)
  6-phospho-D-gluconate = 2-dehydro-3-deoxy-6-phospho-D-gluconate + H2O [RHEA:17277]

Pathway: Entner-Doudoroff pathway (carbohydrate metabolism) in Malikia granosa.
